Organism: Candidatus Enterovibrio altilux. Proteins placed by automatic annotation (unreviewed entries).

Sub-pathway: AMP from ADP
Step 1 of 1: adenylate kinase (EC 2.7.4.3). Genes: adk (BTN50_0615, A0A291B840)
  AMP + ATP = 2 ADP [RHEA:12973]

Pathway: AMP biosynthesis via salvage pathway (purine metabolism) in Candidatus Enterovibrio altilux.
